Peptidoglycan biosynthesis in Parahoeflea halophila

Class: Cell wall biogenesis. Proteins placed by automatic annotation (unreviewed entries).

Member: D-alanine--D-alanine ligase (EC 6.3.2.4). Genes: ddl (SAMN05877838_0810, A0A286HT40)
  2 D-alanine + ATP = D-alanyl-D-alanine + ADP + phosphate + H(+) [RHEA:11224]
Member: UDP-N-acetylmuramate dehydrogenase (EC 1.3.1.98). Genes: murB (SAMN05877838_0812, A0A286HT05)
  UDP-N-acetyl-alpha-D-muramate + NADP(+) = UDP-N-acetyl-3-O-(1-carboxyvinyl)-alpha-D-glucosamine + NADPH + H(+) [RHEA:12248]
Member: glutamate racemase (EC 5.1.1.3). Genes: murI (SAMN05877838_0283, A0A286HL76)
  L-glutamate = D-glutamate [RHEA:12813]
Member: UDP-N-acetylmuramoyl-L-alanine--D-glutamate ligase (EC 6.3.2.9). Genes: murD (SAMN05877838_0816, A0A286HTA0)
  UDP-N-acetyl-alpha-D-muramoyl-L-alanine + D-glutamate + ATP = UDP-N-acetyl-alpha-D-muramoyl-L-alanyl-D-glutamate + ADP + phosphate + H(+) [RHEA:16429]
Member: UDP-N-acetylglucosamine 1-carboxyvinyltransferase (EC 2.5.1.7). Genes: murA (SAMN05877838_3045, A0A286IDD6)
  phosphoenolpyruvate + UDP-N-acetyl-alpha-D-glucosamine = UDP-N-acetyl-3-O-(1-carboxyvinyl)-alpha-D-glucosamine + phosphate [RHEA:18681]
Member: UDP-N-acetylmuramate--L-alanine ligase (EC 6.3.2.8). Genes: murC (SAMN05877838_0813, A0A286HV40)
  UDP-N-acetyl-alpha-D-muramate + L-alanine + ATP = UDP-N-acetyl-alpha-D-muramoyl-L-alanine + ADP + phosphate + H(+) [RHEA:23372]
Member: UDP-N-acetylmuramoyl-L-alanyl-D-glutamate--2,6-diaminopimelate ligase (EC 6.3.2.13). Genes: murE (SAMN05877838_0819, A0A286HTF0)
  UDP-N-acetyl-alpha-D-muramoyl-L-alanyl-D-glutamate + meso-2,6-diaminopimelate + ATP = UDP-N-acetyl-alpha-D-muramoyl-L-alanyl-gamma-D-glutamyl-meso-2,6-diaminopimelate + ADP + phosphate + H(+) [RHEA:23676]
Member: peptidoglycan glycosyltransferase (EC 2.4.99.28). Genes: mtgA (SAMN05877838_1625, A0A286I9F5), SAMN05877838_1918 (A0A286IAD0), SAMN05877838_2156 (A0A286IAV7), SAMN05877838_2383 (A0A286IBG2), SAMN05877838_3744 (A0A286IFG6)
  [GlcNAc-(1->4)-Mur2Ac(oyl-L-Ala-gamma-D-Glu-L-Lys-D-Ala-D-Ala)](n)-di-trans,octa-cis-undecaprenyl diphosphate + beta-D-GlcNAc-(1->4)-Mur2Ac(oyl-L-Ala-gamma-D-Glu-L-Lys-D-Ala-D-Ala)-di-trans,octa-cis-undecaprenyl diphosphate = [GlcNAc-(1->4)-Mur2Ac(oyl-L-Ala-gamma-D-Glu-L-Lys-D-Ala-D-Ala)](n+1)-di-trans,octa-cis-undecaprenyl diphosphate + di-trans,octa-cis-undecaprenyl diphosphate + H(+) [RHEA:23708]
Member: UDP-N-acetylmuramoyl-tripeptide--D-alanyl-D-alanine ligase (EC 6.3.2.10). Genes: murF (SAMN05877838_0818, A0A286HTJ4)
  D-alanyl-D-alanine + UDP-N-acetyl-alpha-D-muramoyl-L-alanyl-gamma-D-glutamyl-meso-2,6-diaminopimelate + ATP = UDP-N-acetyl-alpha-D-muramoyl-L-alanyl-gamma-D-glutamyl-meso-2,6-diaminopimeloyl-D-alanyl-D-alanine + ADP + phosphate + H(+) [RHEA:28374]
Member: phospho-N-acetylmuramoyl-pentapeptide-transferase (EC 2.7.8.13). Genes: mraY (SAMN05877838_0817, A0A286HU54)
  UDP-N-acetyl-alpha-D-muramoyl-L-alanyl-gamma-D-glutamyl-meso-2,6-diaminopimeloyl-D-alanyl-D-alanine + di-trans,octa-cis-undecaprenyl phosphate = di-trans,octa-cis-undecaprenyl diphospho-N-acetyl-alpha-D-muramoyl-L-alanyl-D-glutamyl-meso-2,6-diaminopimeloyl-D-alanyl-D-alanine + UMP [RHEA:28386]
Member: undecaprenyldiphospho-muramoylpentapeptide beta-N-acetylglucosaminyltransferase (EC 2.4.1.227). Genes: murG (SAMN05877838_0814, A0A286HV49)
  di-trans,octa-cis-undecaprenyl diphospho-N-acetyl-alpha-D-muramoyl-L-alanyl-D-glutamyl-meso-2,6-diaminopimeloyl-D-alanyl-D-alanine + UDP-N-acetyl-alpha-D-glucosamine = di-trans,octa-cis-undecaprenyl diphospho-[N-acetyl-alpha-D-glucosaminyl-(1->4)]-N-acetyl-alpha-D-muramoyl-L-alanyl-D-glutamyl-meso-2,6-diaminopimeloyl-D-alanyl-D-alanine + UDP + H(+) [RHEA:31227]
Other members. Genes: SAMN05877838_0371 (A0A286HLF7), SAMN05877838_0375 (A0A286HLP9), SAMN05877838_0665 (A0A286HMP4), SAMN05877838_0689 (A0A286HN87), SAMN05877838_1043 (A0A286I591), SAMN05877838_1554 (A0A286I985), SAMN05877838_1782 (A0A286IA74), SAMN05877838_2257 (A0A286IB59), SAMN05877838_2502 (A0A286IC00), SAMN05877838_1911 (A0A286ICI9), murJ (SAMN05877838_2775, A0A286ICN6), SAMN05877838_2967 (A0A286ID58), SAMN05877838_3296 (A0A286IE06), SAMN05877838_3295 (A0A286IE72), SAMN05877838_3727 (A0A286IF88)
